A KEGG organism pathway
Organism: Corynebacterium durum (Prokaryotes > Bacteria > Actinomycetota > Corynebacterium)
Genes are placed on KEGG's reference pathway by orthology. The organism may not use every step.

[Reactions]
  beta-Alanine => Pantothenate. ATP + (R)-Pantoate + beta-Alanine <=> AMP + Diphosphate + Pantothenate (R02473, EC 6.3.2.1). Catalysed by pantoate--beta-alanine ligase: panC (CDUR_11860).

This pathway is beta-Alanine metabolism - Corynebacterium durum.
KEGG pathway cdur00410
Class: Metabolism > Metabolism of other amino acids
